MapMan bin: Chromatin organisation > nucleosome remodeling > other chromatin remodeling activities > SSO1653-like group > chromatin remodeling factor (ERCC6)
Species: Cardamine hirsuta
Database: MapMan bin assignment (PLAZA 5.0)
Identifier: 12.4.8.2.3
Parent bin: Chromatin organisation > nucleosome remodeling > other chromatin remodeling activities > SSO1653-like group

Genes assigned to this bin (3):
- CARHR277860
- CARHR003080
- CARHR109360
